pyrimidine ribonucleosides degradation I

Organism: Streptococcus pneumoniae Taiwan19F-14
Source: SPNE487213Cyc 17.0 (computationally predicted pathway/genome database)

Reactions in order:
1. H2O + cytidine <=> uridine + ammonia (EC 3.5.4.5; CYTIDEAM2-RXN)
   enzyme: cytidine/deoxycytidylate deaminase family protein, encoded by SPT_2079; located in cytoplasm
   enzyme: cytidine deaminase, encoded by cdd (SPT_1359); located in cytoplasm
2. phosphate + uridine => α-D-ribose-1-phosphate + uracil (EC 2.4.2.2, 2.4.2.3; URPHOS-RXN)
   enzyme: pyrimidine-nucleoside phosphorylase, encoded by SPT_1361; located in cytoplasm

Genes (3): SPT_2079, cdd, SPT_1361

Identifier: PWY0-1295
Pathway class: Pyrimidine Ribonucleosides Degradation
Linked pathways: α-D-ribose-1-phosphate -> α-D-ribose-1-phosphate <=> D-ribose 5-phosphate -> a purine ribonucleoside + phosphate <=> a purine base + α-D-ribose-1-phosphate; uracil -> Uracil Degradation
Evidence: computational
